Dimethylallyl diphosphate biosynthesis in Fomitopsis schrenkii

Class: Isoprenoid biosynthesis. Proteins placed by automatic annotation (unreviewed entries).

Sub-pathway: dimethylallyl diphosphate from isopentenyl diphosphate
Step 1 of 1: isopentenyl-diphosphate Delta-isomerase (EC 5.3.3.2). Genes: FOMPIDRAFT_1114318 (S8EM01)
  isopentenyl diphosphate = dimethylallyl diphosphate [RHEA:23284]
